L-phenylalanine biosynthesis in Sphingobacterium phlebotomi

Class: Amino-acid biosynthesis. Proteins placed by automatic annotation (unreviewed entries).

Sub-pathway: phenylpyruvate from prephenate
Step 1 of 1: prephenate dehydratase (EC 4.2.1.51). Genes: FXV77_08755 (A0A5D4H7S6)
  prephenate + H(+) = 3-phenylpyruvate + CO2 + H2O [RHEA:21648]
